Putative Transporters in Legionella wadsworthii DSM 21896 ATCC 33877
Subsystem of EMBL GEMs Legionella wadsworthii DSM 21896 ATCC 33877, a genome-scale metabolic model of Legionella wadsworthii DSM 21896 ATCC 33877. It holds 5 reactions and 4 genes.
The model file names no subsystems; reactions are grouped by the subsystem or pathway that their identifiers have in BiGG, VMH, KEGG or MetaCyc, so a group may be only a fragment of its pathway.

- D-Galactarate [extracellular space] + H+ [extracellular space] ⇌ D-Galactarate [cytosol] + H+ [cytosol]. D-galactarte transport via proton symport, reversible, encoded by WP_031567673.1.
- D-Glucarate [extracellular space] + H+ [extracellular space] ⇌ D-Glucarate [cytosol] + H+ [cytosol]. D-glucarate transport via proton symport, reversible, encoded by WP_031565535.1 or WP_031567673.1.
- 4-Aminobutanoate [cytosol] + L-Glutamate [extracellular space] ⇌ L-Glutamate [cytosol] + 4-Aminobutanoate [extracellular space]. 4-aminobutyrate/glutamate antiport, encoded by WP_031563442.1.
- 3-hydroxycinnamic acid [extracellular space] + H+ [extracellular space] ⇌ 3-hydroxycinnamic acid [cytosol] + H+ [cytosol]. 3-hydroxycinnamic acid transport via proton symport, reversible, encoded by WP_031563874.1.
- 3-(3-hydroxy-phenyl)propionate [extracellular space] + H+ [extracellular space] ⇌ 3-(3-hydroxy-phenyl)propionate [cytosol] + H+ [cytosol]. 3-(3-hydroxyphenyl)propionate transport via proton symport, reversible, encoded by WP_031563874.1.

Genes: WP_031567673.1, WP_031565535.1, WP_031563442.1, WP_031563874.1